Tetrahydrofolylpolyglutamate biosynthesis in Ceraceosorus bombacis

Class: Cofactor biosynthesis. Proteins placed by automatic annotation (unreviewed entries).

Member: tetrahydrofolate synthase (EC 6.3.2.17). Genes: A0A0P1B808
  (6S)-5,6,7,8-tetrahydrofolyl-(gamma-L-Glu)(n) + L-glutamate + ATP = (6S)-5,6,7,8-tetrahydrofolyl-(gamma-L-Glu)(n+1) + ADP + phosphate + H(+) [RHEA:10580]
Other members. Genes: A0A0P1BIZ7
